Organism: Setaria italica
Source: MapMan bin assignment (PLAZA 5.0)

Genes assigned to this bin (2):
- Seita.5G455700
- Seita.9G469400

MapMan bin: Nutrient uptake > metal homeostasis > iron > regulation > bHLH-Ib-class iron/copper homeostasis regulator
Identifier: 25.4.2.1.6
Parent bin: Nutrient uptake > metal homeostasis > iron > regulation
